Organism: Albimonas pacifica. Proteins placed by automatic annotation (unreviewed entries).

Sub-pathway: L-histidine from 5-phospho-alpha-D-ribose 1-diphosphate
Step 1 of 9: ATP phosphoribosyltransferase (EC 2.4.2.17). Genes: SAMN05216258_107353 (A0A1I3J499)
  1-(5-phospho-beta-D-ribosyl)-ATP + diphosphate = 5-phospho-alpha-D-ribose 1-diphosphate + ATP [RHEA:18473]
Step 2 of 9: phosphoribosyl-ATP diphosphatase (EC 3.6.1.31). Genes: hisE (SAMN05216258_11513, A0A1I3P0V7)
  1-(5-phospho-beta-D-ribosyl)-ATP + H2O = 1-(5-phospho-beta-D-ribosyl)-5'-AMP + diphosphate + H(+) [RHEA:22828]
Step 3 of 9: phosphoribosyl-AMP cyclohydrolase (EC 3.5.4.19); phosphoribosyl-ATP diphosphatase (EC 3.6.1.31). Genes: hisI (SAMN05216258_102387, A0A1I3D4P3)
  1-(5-phospho-beta-D-ribosyl)-5'-AMP + H2O = 1-(5-phospho-beta-D-ribosyl)-5-[(5-phospho-beta-D-ribosylamino)methylideneamino]imidazole-4-carboxamide [RHEA:20049]
  1-(5-phospho-beta-D-ribosyl)-ATP + H2O = 1-(5-phospho-beta-D-ribosyl)-5'-AMP + diphosphate + H(+) [RHEA:22828]
Step 4 of 9: 1-(5-phosphoribosyl)-5-[(5-phosphoribosylamino)methylideneamino]imidazole-4-carboxamide isomerase (EC 5.3.1.16). Genes: hisA (SAMN05216258_11516, A0A1I3P140)
  1-(5-phospho-beta-D-ribosyl)-5-[(5-phospho-beta-D-ribosylamino)methylideneamino]imidazole-4-carboxamide = 5-[(5-phospho-1-deoxy-D-ribulos-1-ylimino)methylamino]-1-(5-phospho-beta-D-ribosyl)imidazole-4-carboxamide [RHEA:15469]
Step 5 of 9: imidazole glycerol-phosphate synthase (EC 4.3.2.10). Genes: hisF (SAMN05216258_11514, A0A1I3P070)
  5-[(5-phospho-1-deoxy-D-ribulos-1-ylimino)methylamino]-1-(5-phospho-beta-D-ribosyl)imidazole-4-carboxamide + L-glutamine = D-erythro-1-(imidazol-4-yl)glycerol 3-phosphate + 5-amino-1-(5-phospho-beta-D-ribosyl)imidazole-4-carboxamide + L-glutamate + H(+) [RHEA:24793]
Step 5 of 9: imidazole glycerol-phosphate synthase (EC 4.3.2.10); glutaminase (EC 3.5.1.2). Genes: hisH (SAMN05216258_11517, A0A1I3P174)
  5-[(5-phospho-1-deoxy-D-ribulos-1-ylimino)methylamino]-1-(5-phospho-beta-D-ribosyl)imidazole-4-carboxamide + L-glutamine = D-erythro-1-(imidazol-4-yl)glycerol 3-phosphate + 5-amino-1-(5-phospho-beta-D-ribosyl)imidazole-4-carboxamide + L-glutamate + H(+) [RHEA:24793]
  L-glutamine + H2O = L-glutamate + NH4(+) [RHEA:15889]
Step 6 of 9: imidazoleglycerol-phosphate dehydratase (EC 4.2.1.19). Genes: hisB (SAMN05216258_11518, A0A1I3P1B4)
  D-erythro-1-(imidazol-4-yl)glycerol 3-phosphate = 3-(imidazol-4-yl)-2-oxopropyl phosphate + H2O [RHEA:11040]
Step 7 of 9: histidinol-phosphate transaminase (EC 2.6.1.9). Genes: hisC (SAMN05216258_102325, A0A1I3D1C4)
  L-histidinol phosphate + 2-oxoglutarate = 3-(imidazol-4-yl)-2-oxopropyl phosphate + L-glutamate [RHEA:23744]
Step 9 of 9: histidinol dehydrogenase (EC 1.1.1.23). Genes: hisD (SAMN05216258_11659, A0A1I3PFF9)
  L-histidinol + 2 NAD(+) + H2O = L-histidine + 2 NADH + 3 H(+) [RHEA:20641]

Pathway: L-histidine biosynthesis (amino-acid biosynthesis) in Albimonas pacifica.
